Anthocyanin biosynthesis (pelargonidin 3-O-glucoside, cyanidin 3-O-glucoside)

Organism: Cicer arietinum
Source: Plant Reactome R-CAR-1119440; GO: anthocyanin-containing compound biosynthetic process (GO:0009718)

Inferred computationally, by protein orthology, from the curated rice pathway; names of forms and residue numbers follow that pathway's proteins.

Part of: Secondary metabolism

Steps (the source gives no order):

Step 1. leucopelargonidin+alpha-ketoglutarate+O2->pelargonidin+succinate+CO2+H2O
Reaction: leucopelargonidin + 2OG + O2 => pelargonidin + SUCCA + CO2 + H2O
Location: cytosol
Where:
  leucopelargonidin = cis-3,4-leucopelargonidin
  2OG = 2-oxoglutarate(2-)
  pelargonidin = pelargonidin chloride
  SUCCA = succinate(2-)

Step 2. Leucocyanidin oxygenase
Reaction: leucocyanidin + 2OG + O2 => cyanidin + SUCCA + CO2 + H2O
Location: cytosol
Catalyst: Homologues of leucoanthocyanidin dioxygenase (LOC_OS01G27490.1), 2-oxoglutarate-dependent dioxygenase activity (EC 1.14.11)
Where:
  cyanidin = cyanidin cation
  Homologues of leucoanthocyanidin dioxygenase (LOC_OS01G27490.1) = any of Ca_23833, Ca_24703, Ca_23835

Participating genes (3): Ca_23833, Ca_23835, Ca_24703